Thiamine metabolism in unclassified Ruminococcaceae (metagenomic species pangenome msp_0678)
Subsystem of Gut microbiome atlas model msp_0678, a genome-scale metabolic model of unclassified Ruminococcaceae (metagenomic species pangenome msp_0678). It holds 10 reactions.
The model file names no subsystems; reactions are grouped by the subsystem or pathway that their identifiers have in BiGG, VMH, KEGG or MetaCyc, so a group may be only a fragment of its pathway.

- ATP + Toxopyrimidine → ADP + 4-Amino-5-phosphomethyl-2-methylpyrimidine in the cytosol. ATP:4-amino-5-hydroxymethyl-2-methylpyrimidine 5-phosphotransferase (EC 2.7.1.49), no gene assigned.
- ATP + 4-Amino-5-phosphomethyl-2-methylpyrimidine ⇌ ADP + 4-Amino-2-methyl-5-diphosphomethylpyrimidine in the cytosol. ATP:4-amino-2-methyl-5-phosphomethylpyrimidine phosphotransferase (EC 2.7.4.7), no gene assigned.
- H+ + 4-Methyl-5--2-phosphoethyl-thiazole + 4-Amino-2-methyl-5-diphosphomethylpyrimidine ⇌ PPi + Thiamine phosphate in the cytosol. 2-Methyl-4-amino-5-hydroxymethylpyrimidine-diphosphate:4-methyl-5- (EC 2.5.1.3), no gene assigned.
- H2O + Thiamine phosphate → Phosphate + H+ + Thiamin in the cytosol. thiamin phosphatase, extracellular (EC 3.1.3.-, 3.1.3.2), no gene assigned.
- ATP + Thiamin → AMP + TPP in the cytosol. ATP:thiamin pyrophosphotransferase (EC 2.7.6.2), no gene assigned.
- H2O + TPP → Phosphate + H+ + Thiamine phosphate in the cytosol. Thiamin diphosphate phosphohydrolase (EC 3.6.1.15), no gene assigned.
- ATP + TPP ⇌ ADP + Thiamin triphosphate in the cytosol. ATP:thiamin pyrophosphotransferase (EC 2.7.4.15, 2.7.6.2), no gene assigned.
- ATP + 4-Methyl-5--2-hydroxyethyl-thiazole → ADP + 4-Methyl-5--2-phosphoethyl-thiazole in the cytosol. ATP:4-methyl-5-(2-hydroxyethyl)-thiazole 2-phosphotransferase (EC 2.7.1.50), no gene assigned.
- Pyruvate + H+ + Glyceraldehyde3-phosphate → CO2 + 1-deoxy-D-xylulose5-phosphate in the cytosol. 1-Deoxy-D-xylulose-5-phosphate pyruvate-lyase (carboxylating) (EC 2.2.1.7), no gene assigned.
- L-Cysteine + C15811 ⇌ L-Alanine + C15812 in the cytosol. L-cysteine:[ThiI] sulfurtransferase (EC 2.8.1.7), no gene assigned.